Fatty acid activation in Mycobacterium riyadhense DSM 45176
Subsystem of EMBL GEMs Mycobacterium riyadhense DSM 45176, a genome-scale metabolic model of Mycobacterium riyadhense DSM 45176. It holds 6 reactions and 10 genes.
The model file names no subsystems; reactions are grouped by the subsystem or pathway that their identifiers have in BiGG, VMH, KEGG or MetaCyc, so a group may be only a fragment of its pathway.

1. Fatty acid  CoA ligase  hexadecanoate (FACOAL160), EC 6.2.1.3
   ATP + Coenzyme A + Hexadecanoate (n-C16:0) => AMP + Palmitoyl-CoA (n-C16:0CoA) + Diphosphate  (cytosol)
   Genes: car or AADZ78_RS18535 or fadD12 or AADZ78_RS12795 or AADZ78_RS18795 or fadD5 or AADZ78_RS11605 or AADZ78_RS11580 or fadD11

2. Fatty acid  CoA ligase  hexadecenoate (FACOAL161)
   ATP + Coenzyme A + Hexadecenoate (n-C16:1) => AMP + Hexadecenoyl-CoA (n-C16:1CoA) + Diphosphate  (cytosol)
   Genes: AADZ78_RS18535 or AADZ78_RS18795 or fadD5 or AADZ78_RS11605 or AADZ78_RS11580

3. Fatty acid  CoA ligase  octadecanoate (FACOAL180), EC 6.2.1.3
   ATP + Coenzyme A + Octadecanoate (n-C18:0) => AMP + Diphosphate + Stearoyl-CoA (n-C18:0CoA)  (cytosol)
   Genes: AADZ78_RS11605 or AADZ78_RS11580

4. Fatty acid  CoA ligase  octadecenoate (FACOAL181)
   ATP + Coenzyme A + Octadecenoate (n-C18:1) => AMP + Octadecenoyl-CoA (n-C18:1CoA) + Diphosphate  (cytosol)
   Genes: AADZ78_RS12030 or AADZ78_RS18535 or AADZ78_RS18795 or fadD5 or AADZ78_RS11605 or AADZ78_RS11580

5. Fatty-acid--CoA ligase (FACOAL200)
   ATP + Coenzyme A + Arachidic acid => AMP + Diphosphate + Arachidyl coenzyme A  (cytosol)
   Genes: AADZ78_RS11605 or AADZ78_RS11580

6. Fatty-acid--CoA ligase (octanoate) (FACOAL80), EC 6.2.1.3
   ATP + Coenzyme A + Octanoate (n-C8:0) => AMP + Octanoyl-CoA (n-C8:0CoA) + Diphosphate  (cytosol)
   Genes: car or AADZ78_RS12795 or AADZ78_RS11605 or AADZ78_RS11580